Fatty acid biosynthesis in Aliarcobacter vitoriensis

Class: Lipid metabolism. Proteins placed by automatic annotation (unreviewed entries).

Member: enoyl-[acyl-carrier-protein] reductase (NADH) (EC 1.3.1.9). Genes: CRU91_10525 (A0A366MRE6)
  a 2,3-saturated acyl-[ACP] + NAD(+) = a (2E)-enoyl-[ACP] + NADH + H(+) [RHEA:10240]
Member: beta-ketoacyl-[acyl-carrier-protein] synthase III (EC 2.3.1.180). Genes: fabH (CRU91_05705, A0A366MSQ6)
  malonyl-[ACP] + acetyl-CoA + H(+) = 3-oxobutanoyl-[ACP] + CO2 + CoA [RHEA:12080]
Member: 3-oxoacyl-[acyl-carrier-protein] reductase (EC 1.1.1.100). Genes: CRU91_06930 (A0A366MSR5)
  a (3R)-hydroxyacyl-[ACP] + NADP(+) = a 3-oxoacyl-[ACP] + NADPH + H(+) [RHEA:17397]
Member: beta-ketoacyl-[acyl-carrier-protein] synthase I (EC 2.3.1.41); beta-ketoacyl-[acyl-carrier-protein] synthase II (EC 2.3.1.179). Genes: CRU91_06920 (A0A366MRI5)
  a fatty acyl-[ACP] + malonyl-[ACP] + H(+) = a 3-oxoacyl-[ACP] + holo-[ACP] + CO2 [RHEA:22836]
  (9Z)-hexadecenoyl-[ACP] + malonyl-[ACP] + H(+) = 3-oxo-(11Z)-octadecenoyl-[ACP] + holo-[ACP] + CO2 [RHEA:55040]
Other members. Genes: accB (CRU91_07255, A0A366MRA5), acpP (CRU91_06925, A0A366MU32)
